Lipoprotein biosynthesis (diacylglyceryl transfer) in Glycomyces paridis

Class: Protein modification. Proteins placed by automatic annotation (unreviewed entries).

Member: phosphatidylglycerol--prolipoprotein diacylglyceryl transferase (EC 2.5.1.145). Genes: lgt (E9998_12480, A0A4S8PDG3)
  L-cysteinyl-[prolipoprotein] + a 1,2-diacyl-sn-glycero-3-phospho-(1'-sn-glycerol) = an S-1,2-diacyl-sn-glyceryl-L-cysteinyl-[prolipoprotein] + sn-glycerol 1-phosphate + H(+) [RHEA:56712]
